Organism: Lotus japonicus
Source: PlantRegMap
Method: promoter scan with the factor's binding motif, no further support

Genes with the motif in their promoter (875):
Lj0g3v0000469, Lj0g3v0000579, Lj0g3v0000589, Lj0g3v0002029, Lj0g3v0003979, Lj0g3v0010679, Lj0g3v0012649, Lj0g3v0013509, Lj0g3v0014379, Lj0g3v0015589, Lj0g3v0016939, Lj0g3v0016969, Lj0g3v0017719, Lj0g3v0017949, Lj0g3v0022179, Lj0g3v0023639, Lj0g3v0032149, Lj0g3v0032279, Lj0g3v0034009, Lj0g3v0035189, Lj0g3v0035199, Lj0g3v0035979, Lj0g3v0036379, Lj0g3v0036389, Lj0g3v0036399,
Lj0g3v0036629, Lj0g3v0037309, Lj0g3v0037689, Lj0g3v0039779, Lj0g3v0040479, Lj0g3v0041919, Lj0g3v0041929, Lj0g3v0041939, Lj0g3v0042209, Lj0g3v0042669, Lj0g3v0043839, Lj0g3v0044059, Lj0g3v0044129, Lj0g3v0046229, Lj0g3v0047369, Lj0g3v0047439, Lj0g3v0047909, Lj0g3v0048539, Lj0g3v0048929, Lj0g3v0049239, Lj0g3v0050159, Lj0g3v0050279, Lj0g3v0050309, Lj0g3v0050599, Lj0g3v0050959,
Lj0g3v0054089, Lj0g3v0054239, Lj0g3v0056279, Lj0g3v0056289, Lj0g3v0057559, Lj0g3v0057609, Lj0g3v0057649, Lj0g3v0057779, Lj0g3v0057789, Lj0g3v0059639, Lj0g3v0060019, Lj0g3v0060349, Lj0g3v0060819, Lj0g3v0064419, Lj0g3v0064939, Lj0g3v0065249, Lj0g3v0065259, Lj0g3v0066129, Lj0g3v0066289, Lj0g3v0066319, Lj0g3v0067139, Lj0g3v0067209, Lj0g3v0068629, Lj0g3v0070419, Lj0g3v0070729,
Lj0g3v0071819, Lj0g3v0071899, Lj0g3v0071909, Lj0g3v0072009, Lj0g3v0072259, Lj0g3v0073059, Lj0g3v0074249, Lj0g3v0075689, Lj0g3v0075729, Lj0g3v0077489, Lj0g3v0078319, Lj0g3v0081689, Lj0g3v0082339, Lj0g3v0082839, Lj0g3v0085489, Lj0g3v0088909, Lj0g3v0089639, Lj0g3v0090569, Lj0g3v0090929, Lj0g3v0092399, Lj0g3v0094069, Lj0g3v0094079, Lj0g3v0096209, Lj0g3v0097719, Lj0g3v0097889,
Lj0g3v0099679, Lj0g3v0100699, Lj0g3v0101109, Lj0g3v0102269, Lj0g3v0102569, Lj0g3v0104239, Lj0g3v0104559, Lj0g3v0105409, Lj0g3v0105959, Lj0g3v0106209, Lj0g3v0106679, Lj0g3v0107019, Lj0g3v0107029, Lj0g3v0107419, Lj0g3v0108629, Lj0g3v0109499, Lj0g3v0109579, Lj0g3v0109749, Lj0g3v0111349, Lj0g3v0111779, Lj0g3v0112119, Lj0g3v0112389, Lj0g3v0112509, Lj0g3v0113719, Lj0g3v0115089,
Lj0g3v0116379, Lj0g3v0117499, Lj0g3v0118889, Lj0g3v0119569, Lj0g3v0120209, Lj0g3v0120419, Lj0g3v0120779, Lj0g3v0121929, Lj0g3v0124259, Lj0g3v0124379, Lj0g3v0124809, Lj0g3v0125179, Lj0g3v0125189, Lj0g3v0127669, Lj0g3v0128849, Lj0g3v0129799, Lj0g3v0130329, Lj0g3v0131899, Lj0g3v0133199, Lj0g3v0133849, Lj0g3v0135399, Lj0g3v0136869, Lj0g3v0138809, Lj0g3v0145689, Lj0g3v0145699,
Lj0g3v0148409, Lj0g3v0150409, Lj0g3v0151139, Lj0g3v0151269, Lj0g3v0153389, Lj0g3v0153469, Lj0g3v0155299, Lj0g3v0156919, Lj0g3v0157189, Lj0g3v0157389, Lj0g3v0157399, Lj0g3v0157689, Lj0g3v0158249, Lj0g3v0158709, Lj0g3v0163299, Lj0g3v0163339, Lj0g3v0163779, Lj0g3v0164099, Lj0g3v0164259, Lj0g3v0165039, Lj0g3v0166379, Lj0g3v0169239, Lj0g3v0170089, Lj0g3v0170729, Lj0g3v0172509,
Lj0g3v0173019, Lj0g3v0173299, Lj0g3v0173899, Lj0g3v0176759, Lj0g3v0178269, Lj0g3v0178819, Lj0g3v0179119, Lj0g3v0179219, Lj0g3v0179759, Lj0g3v0181589, Lj0g3v0184879, Lj0g3v0185209, Lj0g3v0188969, Lj0g3v0190019, Lj0g3v0190029, Lj0g3v0192279, Lj0g3v0192329, Lj0g3v0193009, Lj0g3v0193559, Lj0g3v0194019, Lj0g3v0194169, Lj0g3v0194329, Lj0g3v0195029, Lj0g3v0195809, Lj0g3v0196529,
Lj0g3v0196539, Lj0g3v0196769, Lj0g3v0196789, Lj0g3v0198409, Lj0g3v0198419, Lj0g3v0198429, Lj0g3v0198559, Lj0g3v0199199, Lj0g3v0199519, Lj0g3v0199959, Lj0g3v0200159, Lj0g3v0200289, Lj0g3v0201799, Lj0g3v0202299, Lj0g3v0203429, Lj0g3v0203779, Lj0g3v0204069, Lj0g3v0204469, Lj0g3v0204709, Lj0g3v0206639, Lj0g3v0207939, Lj0g3v0210039, Lj0g3v0211489, Lj0g3v0211499, Lj0g3v0211739,
Lj0g3v0212119, Lj0g3v0214549, Lj0g3v0217949, Lj0g3v0218109, Lj0g3v0218119, Lj0g3v0220539, Lj0g3v0223799, Lj0g3v0225789, Lj0g3v0226249, Lj0g3v0226709, Lj0g3v0228329, Lj0g3v0234529, Lj0g3v0234709, Lj0g3v0238729, Lj0g3v0238739, Lj0g3v0238859, Lj0g3v0238869, Lj0g3v0242389, Lj0g3v0243069, Lj0g3v0244539, Lj0g3v0244549, Lj0g3v0246279, Lj0g3v0247109, Lj0g3v0250019, Lj0g3v0250879,
Lj0g3v0252199, Lj0g3v0254769, Lj0g3v0254779, Lj0g3v0255569, Lj0g3v0256249, Lj0g3v0256509, Lj0g3v0256629, Lj0g3v0259779, Lj0g3v0260229, Lj0g3v0263439, Lj0g3v0264829, Lj0g3v0265079, Lj0g3v0265089, Lj0g3v0267549, Lj0g3v0267719, Lj0g3v0267729, Lj0g3v0268389, Lj0g3v0268849, Lj0g3v0269459, Lj0g3v0269469, Lj0g3v0271769, Lj0g3v0272439, Lj0g3v0273049, Lj0g3v0273489, Lj0g3v0277489,
Lj0g3v0277579, Lj0g3v0277959, Lj0g3v0278979, Lj0g3v0279439, Lj0g3v0281539, Lj0g3v0281909, Lj0g3v0281999, Lj0g3v0282239, Lj0g3v0282559, Lj0g3v0284159, Lj0g3v0285309, Lj0g3v0285699, Lj0g3v0286179, Lj0g3v0286439, Lj0g3v0287189, Lj1g3v0095330, Lj1g3v0098400, Lj1g3v0244400, Lj1g3v0244700, Lj1g3v0246810, Lj1g3v0266430, Lj1g3v0294700, Lj1g3v0318030, Lj1g3v0318140, Lj1g3v0329880,
Lj1g3v0385410, Lj1g3v0414750, Lj1g3v0414760, Lj1g3v0415090, Lj1g3v0415100, Lj1g3v0415810, Lj1g3v0426620, Lj1g3v0426630, Lj1g3v0426730, Lj1g3v0426770, Lj1g3v0426780, Lj1g3v0491040, Lj1g3v0569360, Lj1g3v0569370, Lj1g3v0672670, Lj1g3v0786220, Lj1g3v0806610, Lj1g3v0811910, Lj1g3v0813950, Lj1g3v0885540, Lj1g3v0898830, Lj1g3v0898840, Lj1g3v0913140, Lj1g3v0937450, Lj1g3v1038370,
Lj1g3v1091470, Lj1g3v1091480, Lj1g3v1136230, Lj1g3v1219090, Lj1g3v1290530, Lj1g3v1303690, Lj1g3v1363170, Lj1g3v1380970, Lj1g3v1385150, Lj1g3v1386650, Lj1g3v1399240, Lj1g3v1441370, Lj1g3v1454070, Lj1g3v1466230, Lj1g3v1479490, Lj1g3v1485040, Lj1g3v1486200, Lj1g3v1486210, Lj1g3v1599130, Lj1g3v1626470, Lj1g3v1638720, Lj1g3v1650240, Lj1g3v1698940, Lj1g3v1785840, Lj1g3v1786070,
Lj1g3v1786360, Lj1g3v1787780, Lj1g3v1787900, Lj1g3v1788250, Lj1g3v1788450, Lj1g3v1931390, Lj1g3v2035270, Lj1g3v2095780, Lj1g3v2095790, Lj1g3v2096100, Lj1g3v2126170, Lj1g3v2139520, Lj1g3v2140790, Lj1g3v2141120, Lj1g3v2162750, Lj1g3v2215390, Lj1g3v2249550, Lj1g3v2279490, Lj1g3v2280650, Lj1g3v2294830, Lj1g3v2404340, Lj1g3v2416580, Lj1g3v2430820, Lj1g3v2512670, Lj1g3v2536120,
Lj1g3v2536140, Lj1g3v2596950, Lj1g3v2611350, Lj1g3v2611360, Lj1g3v2728150, Lj1g3v2809190, Lj1g3v2883910, Lj1g3v2896010, Lj1g3v2921620, Lj1g3v2921630, Lj1g3v2922670, Lj1g3v2923020, Lj1g3v2924190, Lj1g3v2942090, Lj1g3v2953700, Lj1g3v2979220, Lj1g3v3008760, Lj1g3v3074090, Lj1g3v3078230, Lj1g3v3232390, Lj1g3v3289950, Lj1g3v3314180, Lj1g3v3328820, Lj1g3v3354460, Lj1g3v3354480,
Lj1g3v3370940, Lj1g3v3381180, Lj1g3v3384690, Lj1g3v3385910, Lj1g3v3386950, Lj1g3v3404460, Lj1g3v3444270, Lj1g3v3458490, Lj1g3v3580370, Lj1g3v3594930, Lj1g3v3750670, Lj1g3v3892090, Lj1g3v3903110, Lj1g3v3917940, Lj1g3v4012620, Lj1g3v4081860, Lj1g3v4241070, Lj1g3v4251220, Lj1g3v4274410, Lj1g3v4288990, Lj1g3v4314280, Lj1g3v4408640, Lj1g3v4483440, Lj1g3v4528420, Lj1g3v4549060,
Lj1g3v4554640, Lj1g3v4564810, Lj1g3v4564820, Lj1g3v4668250, Lj1g3v4691740, Lj1g3v4693040, Lj1g3v4694440, Lj1g3v4701870, Lj1g3v4718520, Lj1g3v4729140, Lj1g3v4729160, Lj1g3v4752590, Lj1g3v4764120, Lj1g3v4790810, Lj1g3v4819920, Lj1g3v4830340, Lj1g3v4833890, Lj1g3v4862920, Lj1g3v4913230, Lj1g3v4918640, Lj1g3v4919990, Lj1g3v4920000, Lj1g3v4955050, Lj1g3v4957790, Lj1g3v5010660,
Lj1g3v5038150, Lj2g3v0039220, Lj2g3v0045120, Lj2g3v0062170, Lj2g3v0126240, Lj2g3v0136410, Lj2g3v0205800, Lj2g3v0276640, Lj2g3v0286930, Lj2g3v0299140, Lj2g3v0320640, Lj2g3v0371750, Lj2g3v0462670, Lj2g3v0608560, Lj2g3v0621250, Lj2g3v0635770, Lj2g3v0635780, Lj2g3v0635920, Lj2g3v0635930, Lj2g3v0636450, Lj2g3v0636570, Lj2g3v0636680, Lj2g3v0777080, Lj2g3v0813060, Lj2g3v0813160,
Lj2g3v0894320, Lj2g3v0894380, Lj2g3v0944190, Lj2g3v0944200, Lj2g3v0981460, Lj2g3v0981470, Lj2g3v1024290, Lj2g3v1069040, Lj2g3v1194180, Lj2g3v1196340, Lj2g3v1196350, Lj2g3v1199960, Lj2g3v1200110, Lj2g3v1200120, Lj2g3v1201190, Lj2g3v1203420, Lj2g3v1203510, Lj2g3v1241110, Lj2g3v1277500, Lj2g3v1277580, Lj2g3v1280000, Lj2g3v1306300, Lj2g3v1378800, Lj2g3v1378880, Lj2g3v1378890,
Lj2g3v1550360, Lj2g3v1550370, Lj2g3v1647910, Lj2g3v1659240, Lj2g3v1659580, Lj2g3v1728790, Lj2g3v1828850, Lj2g3v1831970, Lj2g3v1876630, Lj2g3v1980730, Lj2g3v1984050, Lj2g3v1984680, Lj2g3v1985180, Lj2g3v1988780, Lj2g3v1988890, Lj2g3v1989160, Lj2g3v2001600, Lj2g3v2002520, Lj2g3v2002620, Lj2g3v2017480, Lj2g3v2051220, Lj2g3v2087710, Lj2g3v2087910, Lj2g3v2124670, Lj2g3v2171710,
Lj2g3v2338430, Lj2g3v2410330, Lj2g3v2573350, Lj2g3v2748890, Lj2g3v2795590, Lj2g3v2902320, Lj2g3v2925230, Lj2g3v2997230, Lj2g3v3019670, Lj2g3v3072950, Lj2g3v3106340, Lj2g3v3149230, Lj2g3v3224450, Lj2g3v3245720, Lj2g3v3318880, Lj2g3v3339340, Lj3g3v0290460, Lj3g3v0305820, Lj3g3v0308000, Lj3g3v0339000, Lj3g3v0339010, Lj3g3v0339120, Lj3g3v0349320, Lj3g3v0537370, Lj3g3v0618160,
Lj3g3v0618210, Lj3g3v0684930, Lj3g3v0719820, Lj3g3v0755420, Lj3g3v0807570, Lj3g3v0821130, Lj3g3v0821240, Lj3g3v0821470, Lj3g3v0824810, Lj3g3v0827190, Lj3g3v0828270, Lj3g3v0906970, Lj3g3v0950930, Lj3g3v0964310, Lj3g3v0965650, Lj3g3v0966260, Lj3g3v0966270, Lj3g3v1013320, Lj3g3v1015440, Lj3g3v1015470, Lj3g3v1038850, Lj3g3v1038860, Lj3g3v1060140, Lj3g3v1062530, Lj3g3v1101730,
Lj3g3v1101750, Lj3g3v1132460, Lj3g3v1132470, Lj3g3v1132590, Lj3g3v1182350, Lj3g3v1238820, Lj3g3v1339060, Lj3g3v1411750, Lj3g3v1421890, Lj3g3v1475780, Lj3g3v1507360, Lj3g3v1543490, Lj3g3v1631930, Lj3g3v1642010, Lj3g3v1642220, Lj3g3v1789000, Lj3g3v1789240, Lj3g3v1834200, Lj3g3v1855550, Lj3g3v1953410, Lj3g3v1957950, Lj3g3v2060620, Lj3g3v2060630.3, Lj3g3v2188110, Lj3g3v2236910,
Lj3g3v2247180, Lj3g3v2310040, Lj3g3v2318230, Lj3g3v2362140, Lj3g3v2531200, Lj3g3v2576330, Lj3g3v2576360, Lj3g3v2691700, Lj3g3v2691770, Lj3g3v2735100, Lj3g3v2786720, Lj3g3v2807970, Lj3g3v2809290, Lj3g3v2809410, Lj3g3v2810120, Lj3g3v2848970, Lj3g3v2887120, Lj3g3v2887160, Lj3g3v2906240, Lj3g3v2994510, Lj3g3v2995620, Lj3g3v2996060, Lj3g3v2996080, Lj3g3v3006220, Lj3g3v3006340,
Lj3g3v3188430, Lj3g3v3189730, Lj3g3v3201050, Lj3g3v3201060, Lj3g3v3237850, Lj3g3v3243140, Lj3g3v3348640, Lj3g3v3376490, Lj3g3v3510260, Lj3g3v3513450, Lj3g3v3513460, Lj3g3v3527090, Lj3g3v3527270, Lj3g3v3640080, Lj3g3v3640120, Lj3g3v3640200, Lj3g3v3640210, Lj3g3v3713350, Lj3g3v3735570, Lj3g3v3752200, Lj4g3v0153730, Lj4g3v0153850, Lj4g3v0281170, Lj4g3v0282320, Lj4g3v0282330,
Lj4g3v0286060, Lj4g3v0286070, Lj4g3v0332640, Lj4g3v0335890, Lj4g3v0336710, Lj4g3v0412640, Lj4g3v0445490, Lj4g3v0450990, Lj4g3v0451020, Lj4g3v0451240, Lj4g3v0473010, Lj4g3v0473520, Lj4g3v0485120, Lj4g3v0485920, Lj4g3v0485930, Lj4g3v0575440, Lj4g3v0631170, Lj4g3v0633320, Lj4g3v0644010, Lj4g3v0654320, Lj4g3v0877660, Lj4g3v1037650, Lj4g3v1037680, Lj4g3v1086100, Lj4g3v1108080,
Lj4g3v1152920, Lj4g3v1202210, Lj4g3v1212390, Lj4g3v1212440, Lj4g3v1223790, Lj4g3v1273930, Lj4g3v1329880, Lj4g3v1333470, Lj4g3v1345670, Lj4g3v1388360, Lj4g3v1388980, Lj4g3v1388990, Lj4g3v1534890, Lj4g3v1534920, Lj4g3v1614690, Lj4g3v1708630, Lj4g3v1719760, Lj4g3v1725030, Lj4g3v1881270, Lj4g3v1881300, Lj4g3v1881310, Lj4g3v1894390, Lj4g3v1983490, Lj4g3v2003020, Lj4g3v2020440,
Lj4g3v2120510, Lj4g3v2139530, Lj4g3v2139970, Lj4g3v2174000, Lj4g3v2253620, Lj4g3v2267380, Lj4g3v2295550, Lj4g3v2366230, Lj4g3v2373760, Lj4g3v2406420, Lj4g3v2406430, Lj4g3v2406440, Lj4g3v2490590, Lj4g3v2526000, Lj4g3v2604060, Lj4g3v2604070, Lj4g3v2754360, Lj4g3v2820010, Lj4g3v2825550, Lj4g3v2825560, Lj4g3v2827860, Lj4g3v2846240, Lj4g3v2860540, Lj4g3v2883320, Lj4g3v2949790,
Lj4g3v2962380, Lj4g3v3002280, Lj4g3v3002360, Lj4g3v3015230, Lj4g3v3019470, Lj4g3v3044950, Lj4g3v3079200, Lj4g3v3113080, Lj4g3v3114080, Lj5g3v0035290, Lj5g3v0068770, Lj5g3v0085050, Lj5g3v0104760, Lj5g3v0108350, Lj5g3v0108380, Lj5g3v0108390, Lj5g3v0255540, Lj5g3v0279290, Lj5g3v0290490, Lj5g3v0411350, Lj5g3v0433500, Lj5g3v0529470, Lj5g3v0539910, Lj5g3v0550200, Lj5g3v0609940,
Lj5g3v0614250, Lj5g3v0614700, Lj5g3v0614810, Lj5g3v0626920, Lj5g3v0627050, Lj5g3v0768280, Lj5g3v0803060, Lj5g3v0952190, Lj5g3v0962840, Lj5g3v0963080, Lj5g3v1015110, Lj5g3v1015540, Lj5g3v1062550, Lj5g3v1135110, Lj5g3v1173190, Lj5g3v1176800, Lj5g3v1176990, Lj5g3v1205510, Lj5g3v1208500, Lj5g3v1276100, Lj5g3v1301220, Lj5g3v1427680, Lj5g3v1498130, Lj5g3v1697170, Lj5g3v1697180,
Lj5g3v1699020, Lj5g3v1699110, Lj5g3v1749310, Lj5g3v1759390, Lj5g3v1793650, Lj5g3v1796930, Lj5g3v1811420, Lj5g3v1956970, Lj5g3v1959100, Lj5g3v2029470, Lj5g3v2045150, Lj5g3v2045700, Lj5g3v2045860, Lj5g3v2165010, Lj5g3v2169400, Lj5g3v2179760, Lj5g3v2241100, Lj5g3v2241280, Lj5g3v2258290, Lj5g3v2292600, Lj5g3v2298170, Lj5g3v2302850, Lj6g3v0003490, Lj6g3v0014520, Lj6g3v0030010,
Lj6g3v0062040, Lj6g3v0062050, Lj6g3v0217110, Lj6g3v0338480, Lj6g3v0437180, Lj6g3v0466680, Lj6g3v0486210, Lj6g3v0522770, Lj6g3v0528540, Lj6g3v0585650, Lj6g3v0647540, Lj6g3v0647550, Lj6g3v0657940, Lj6g3v0727730, Lj6g3v0727740, Lj6g3v0773850, Lj6g3v0773860, Lj6g3v0792080, Lj6g3v0802230, Lj6g3v0802240, Lj6g3v0920870, Lj6g3v0925590, Lj6g3v0934830, Lj6g3v0934840, Lj6g3v1077240,
Lj6g3v1077330, Lj6g3v1077340, Lj6g3v1077500, Lj6g3v1077660, Lj6g3v1077810, Lj6g3v1078470, Lj6g3v1089100, Lj6g3v1093600, Lj6g3v1139650, Lj6g3v1161810, Lj6g3v1162830, Lj6g3v1174050, Lj6g3v1290840, Lj6g3v1318610, Lj6g3v1319730, Lj6g3v1344390, Lj6g3v1356530, Lj6g3v1513590, Lj6g3v1589740, Lj6g3v1629910, Lj6g3v1707220, Lj6g3v1709520, Lj6g3v1732740, Lj6g3v1753270, Lj6g3v1753300,
Lj6g3v1754510, Lj6g3v1776660, Lj6g3v1885540, Lj6g3v1886570, Lj6g3v1931810, Lj6g3v1934110, Lj6g3v1934120, Lj6g3v1966650, Lj6g3v1967040, Lj6g3v1984590, Lj6g3v2017350, Lj6g3v2017610, Lj6g3v2042970, Lj6g3v2168620, Lj6g3v2206960, Lj6g3v2218160, Lj6g3v2222120, Lj6g3v2275040, Lj6g3v2275200, Ljchlorog3v0000110, Ljchlorog3v0000230, Ljchlorog3v0000450, Ljchlorog3v0013210, Ljchlorog3v0013430, Ljmitog3v0000280

Regulon: Lj2g3v1509440 targets
